Organism: Fusarium nygamai. Proteins placed by automatic annotation (unreviewed entries).

Other members. Genes: FNYG_14344 (A0A2K0UT08), FNYG_13518 (A0A2K0V9T2), FNYG_13526 (A0A2K0V9V5), FNYG_11546 (A0A2K0VYE9), FNYG_10792 (A0A2K0W0X9), FNYG_09736 (A0A2K0W3K1), FNYG_06306 (A0A2K0WEK6), FNYG_05109 (A0A2K0WH75), FNYG_04809 (A0A2K0WHN0), FNYG_04858 (A0A2K0WHS3), FNYG_04930 (A0A2K0WHY9), FNYG_03557 (A0A2K0WLT5), FNYG_03046 (A0A2K0WMI8), FNYG_00786 (A0A2K0WTX5), FNYG_00867 (A0A2K0WU48), FNYG_00092 (A0A2K0WVT8)

Pathway: glycosylphosphatidylinositol-anchor biosynthesis (glycolipid biosynthesis) in Fusarium nygamai.
